Pathway: Quorum sensing - Paenibacillus lentus
KEGG pathway plen02024
Organism: Paenibacillus lentus (Prokaryotes > Bacteria > Bacilli > Paenibacillus)
The steps and any description are KEGG's general ones. This genome's genes are matched to them by orthology.
Class: Cellular Processes > Cellular community - prokaryotes

## Interactions and regulation (reference wiring, genes placed by orthology)
  EIM92_04060 [spo0F] activates spo0A by phosphorylation.
  EIM92_10280 [spo0B] activates spo0A by phosphorylation.
  EIM92_00310 [nisK] activates EIM92_00305 [nisR] by phosphorylation.
  EIM92_00305 [nisR] induces expression of EIM92_00310 [nisK] and EIM92_00305 [nisR].

## Genes
  EIM92_15310: RNA chaperone Hfq [K03666]
  trpE (EIM92_14270): anthranilate synthase component I [K01657; EC 4.1.3.27]
  EIM92_08980: branched-chain amino acid ABC transporter substrate-binding protein [K01999]
  EIM92_08985: branched-chain amino acid ABC transporter permease [K01997]
  EIM92_08990: branched-chain amino acid ABC transporter permease [K01998]
  EIM92_08995: ABC transporter ATP-binding protein [K01995]
  EIM92_09000: ABC transporter ATP-binding protein [K01996]
  EIM92_10995: pectate lyase [K01728; EC 4.2.2.2]
  EIM92_05500: Crp/Fnr family transcriptional regulator [K10914]
  EIM92_13330: Crp/Fnr family transcriptional regulator [K10914]
  EIM92_14910: glycoside hydrolase family 5 protein [K01218; EC 3.2.1.78]
  EIM92_16110: beta-mannosidase [K01218; EC 3.2.1.78]
  EIM92_05385: beta-mannosidase [K01218; EC 3.2.1.78]
  EIM92_05410: hypothetical protein [K01218; EC 3.2.1.78]
  EIM92_02020: GTP cyclohydrolase II [K01497; EC 3.5.4.25]
  ribD (EIM92_13970): bifunctional diaminohydroxyphosphoribosylaminopyrimidine deaminase/5-amino-6-(5-phosphoribosylamino)uracil reductase RibD [K11752; EC 3.5.4.26, 1.1.1.193]
  EIM92_14925: accessory regulator AgrB [K07813]
  EIM92_12505: peptide ABC transporter substrate-binding protein [K15580]
  EIM92_12510: ABC transporter permease [K15581]
  EIM92_12515: ABC transporter permease [K15582]
  EIM92_12520: ABC transporter ATP-binding protein [K15583]
  EIM92_12525: ATP-binding cassette domain-containing protein [K10823]
  EIM92_19040: ABC transporter substrate-binding protein [K02035]
  EIM92_04825: oligopeptide ABC transporter substrate-binding protein [K02035]
  EIM92_18765: ABC transporter substrate-binding protein [K02035]
  EIM92_19035: ABC transporter permease [K02033]
  EIM92_04815: ABC transporter permease [K02033]
  EIM92_18760: ABC transporter permease [K02033]
  EIM92_04820: ABC transporter permease [K02034]
  EIM92_18755: ABC transporter permease [K02034]
  EIM92_04805: ABC transporter ATP-binding protein [K02031]
  EIM92_18750: ABC transporter ATP-binding protein [K02031]
  EIM92_04810: ABC transporter ATP-binding protein [K02032]
  yidC (EIM92_04705): membrane protein insertase YidC [K03217]
  secE (EIM92_07175): preprotein translocase subunit SecE [K03073]
  secG (EIM92_03675): preprotein translocase subunit SecG [K03075]
  secY (EIM92_07350): preprotein translocase subunit SecY [K03076]
  yajC (EIM92_10540): preprotein translocase subunit YajC [K03210]
  secA (EIM92_06655): preprotein translocase subunit SecA [K03070; EC 7.4.2.8]
  EIM92_11190: accessory Sec system translocase SecA2 [K03070; EC 7.4.2.8]
  ftsY (EIM92_18010): signal recognition particle-docking protein FtsY [K03110]
  EIM92_17995: signal recognition particle protein [K03106; EC 3.6.5.4]
  EIM92_06545: DNA-binding response regulator [K07692]
  EIM92_04060: response regulator [K02490]
  EIM92_10280: hypothetical protein [K06375; EC 2.7.-.-]
  spo0A (EIM92_13685): sporulation transcription factor Spo0A [K07699]
  EIM92_00310: sensor histidine kinase [K20487; EC 2.7.13.3]
  EIM92_00305: DNA-binding response regulator [K20488]
